A KEGG organism pathway
Organism: Methylacidiphilum infernorum (Prokaryotes > Bacteria > Verrucomicrobiota > Methylacidiphilum)
Derived from the reference map by orthology, which does not show that the pathway is active here.

## Reaction sequence 1 (genes listed for only part of it)
1) L-Glutamyl-tRNA(Glu) => (S)-4-Amino-5-oxopentanoate. L-Glutamyl-tRNA(Glu) + NADPH + H+ <=> (S)-4-Amino-5-oxopentanoate + tRNA(Glu) + NADP+ (R04109, EC 1.2.1.70). Catalysed by glutamyl-tRNA reductase: hemA (Minf_2188).
2) (S)-4-Amino-5-oxopentanoate => 5-Aminolevulinate. 5-Aminolevulinate <=> (S)-4-Amino-5-oxopentanoate (R02272, EC 5.4.3.8). Catalysed by glutamate-1-semialdehyde 2,1-aminomutase: hemL (Minf_1903).
3) 5-Aminolevulinate => Porphobilinogen. 2 5-Aminolevulinate <=> Porphobilinogen + 2 H2O (R00036, EC 4.2.1.24). Catalysed by porphobilinogen synthase: hemB (Minf_1112).
4) Porphobilinogen => Hydroxymethylbilane. 4 Porphobilinogen + H2O <=> Hydroxymethylbilane + 4 Ammonia (R00084, EC 2.5.1.61). Catalysed by hydroxymethylbilane synthase: hemC (Minf_2187).
5) Hydroxymethylbilane => Uroporphyrinogen III. Hydroxymethylbilane <=> Uroporphyrinogen III + H2O (R03165, EC 4.2.1.75). Catalysed by uroporphyrinogen III methyltransferase / synthase: cysG (Minf_2186).
6) Uroporphyrinogen III => Precorrin 2. 2 S-Adenosyl-L-methionine + Uroporphyrinogen III <=> 2 S-Adenosyl-L-homocysteine + Precorrin 2 (R03194, EC 2.1.1.107). Catalysed by uroporphyrinogen III methyltransferase / synthase: cysG.
7) Precorrin 2 => Sirohydrochlorin. Reaction R03947. No gene is listed for this step.
8) Sirohydrochlorin => Siroheme. Reaction R02864. No gene is listed for this step.

## Further reactions
- Sirohydrochlorin => Cobalt-sirohydrochlorin. Sirohydrochlorin + Cobalt ion <=> Cobalt-sirohydrochlorin + 2 H+ (R05807, EC 4.99.1.3). Catalysed by sirohydrochlorin cobaltochelatase: Minf_0288.
- Fe-coproporphyrin III => Heme. Fe-coproporphyrin III + 2 Hydrogen peroxide <=> Heme + 2 CO2 + 4 H2O (R11522, EC 1.3.98.5). Catalysed by hydrogen peroxide-dependent heme synthase: ywfI (Minf_0914).
- Fe2+ => Fe3+. Oxygen + 4 Fe2+ + 4 H+ <=> 4 Fe3+ + 2 H2O (R00078, EC 1.16.3.1). Catalysed by bacterioferritin B: ftn (Minf_0406).
- Heme => Heme O. Heme + H2O + trans,trans-Farnesyl diphosphate <=> Heme O + Diphosphate (R07411, EC 2.5.1.141). Catalysed by heme o synthase: cyoE (Minf_1427).
- Heme O => Heme A. Heme O + H2O + 2 Acceptor <=> Heme A + 2 Reduced acceptor (R07412, EC 1.17.99.9). Catalysed by heme a synthase: ctaA (Minf_1426).

This pathway is Porphyrin metabolism - Methylacidiphilum infernorum.
KEGG pathway min00860
Class: Metabolism > Metabolism of cofactors and vitamins
